# Mismatch repair - Limnoglobus roseus
KEGG pathway lrs03430
Organism: Limnoglobus roseus (Prokaryotes > Bacteria > Planctomycetota > Limnoglobus)
Derived from the reference map by orthology, which does not show that the pathway is active here.
Class: Genetic Information Processing > Replication and repair

[Genes]
  PX52LOC_07496: DNA mismatch repair protein MutS [K03555]
  PX52LOC_05070: DNA strand exchange inhibitor protein [K07456]
  PX52LOC_07088: DNA mismatch repair endonuclease MutL [K03572]
  PX52LOC_04370: ATP-dependent DNA helicase [K03657; EC 5.6.2.4]
  PX52LOC_05239: ATP-dependent DNA helicase [K03657; EC 5.6.2.4]
  xseA (PX52LOC_02969): exodeoxyribonuclease VII large subunit [K03601; EC 3.1.11.6]
  PX52LOC_02968: exodeoxyribonuclease VII small subunit [K03602; EC 3.1.11.6]
  recJ (PX52LOC_00467): single-stranded-DNA-specific exonuclease RecJ [K07462; EC 3.1.-.-]
  PX52LOC_05779: single-stranded DNA-binding protein [K03111]
  PX52LOC_06378: single-stranded DNA-binding protein [K03111]
  PX52LOC_01652: single-stranded DNA-binding protein [K03111]
  PX52LOC_02186: single-stranded DNA-binding protein [K03111]
  PX52LOC_05050: DNA polymerase III subunit alpha [K02337; EC 2.7.7.7]
  dnaN (PX52LOC_01414): DNA polymerase III subunit beta [K02338; EC 2.7.7.7]
  PX52LOC_02128: DNA polymerase III subunit gamma/tau [K02343; EC 2.7.7.7]
  holA (PX52LOC_03538): DNA polymerase III subunit delta [K02340; EC 2.7.7.7]
  PX52LOC_06754: DNA polymerase III subunit delta' [K02341; EC 2.7.7.7]
  PX52LOC_01371: exonuclease [K02342; EC 2.7.7.7]
  PX52LOC_06856: NAD-dependent DNA ligase LigA [K01972; EC 6.5.1.2]
  PX52LOC_03834: DNA adenine methylase [K06223; EC 2.1.1.72]
